Peptidoglycan recycling in Candidatus Chryseopegocella kryptomonas

Class: Cell wall biogenesis. Proteins placed by automatic annotation (unreviewed entries).

Member: anhydro-N-acetylmuramic acid kinase (EC 2.7.1.170). Genes: anmK (JGI23_00416, A0A0P1MR97)
  1,6-anhydro-N-acetyl-beta-muramate + ATP + H2O = N-acetyl-D-muramate 6-phosphate + ADP + H(+) [RHEA:24952]
